Target: Snap91
Organism: Mus musculus (translated from human by orthology)
Evidence: text mining, prediction, high-throughput screens or automatic expansion of pathway diagrams; not curated as such by hand
Identifier: Q61548
Protein name: Clathrin coat assembly protein AP180

Text-mined or predicted regulation:
- Phosphorylation at Ser313 by Cdk1 [KEA; PMID 17570479]; Mapk14 [KEA; PMID 17570479]